MapMan bin: Coenzyme metabolism > FMN/FAD biosynthesis > monofunctional GTP cyclohydrolase II (RibA)
Species: Cenchrus purpureus
Database: MapMan bin assignment (PLAZA 5.0)
Identifier: 7.10.2
Parent bin: Coenzyme metabolism > FMN/FAD biosynthesis

Genes assigned to this bin (2):
- GWHGAORA003234
- GWHGAORA038187
